phospholipid remodeling (phosphatidylcholine, yeast)

Organism: Oryza meridionalis
Source: OmeridionalisCyc enzyme list, placed on PMN pathways by enzyme name (computationally predicted pathway/genome database)

Reaction steps:
1. 1,2-dipalmitoyl-phosphatidylcholine + H2O => 1-16:0-2-lysophosphatidylcholine + palmitate + H+ (EC 3.1.1.4; RXN-15065)
   no enzyme is linked to this step in the database
   follows step 2
2. 1-16:0-2-lysophosphatidylcholine + palmitoyl-CoA <=> 1,2-dipalmitoyl-phosphatidylcholine + coenzyme A (EC 2.3.1.23; RXN-15066)
   no enzyme is linked to this step in the database
   follows step 3
3. a phosphatidylcholine + a 1,2-diacyl-sn-glycerol => a triacyl-sn-glycerol + a 2-lysophosphatidylcholine (EC 2.3.1.158; RXN-1641)
   enzyme: Phospholipid:diacylglycerol acyltransferase, encoded by OMERI09G09460, OMERI02G34860

Genes (2): OMERI09G09460, OMERI02G34860

Identifier: PWY-7416
Pathway class: Phosphatidylcholine Biosynthesis
Linked pathways: 1,2-dipalmitoyl-phosphatidylcholine -> phosphatidylcholine biosynthesis V
Evidence in the reference record: experimental
References: PMID 22345606, 14321173, 31173, 14413818, 17726007, 16339082, 22090344, 19608739, 7871882, 16135509, 16267052, 20332534, 9930410, 15588229

Summary (from the reference record of this pathway):
The homeostasis of glycerophospholipids constitutes an indispensable element for buildup, maintenance and component dynamics of cell membranes in all organisms. The many different phospholipid molecular species found in yeast basically vary in their composition of fatty acids esterified to the sn-1 and sn-2 position of a phosphorylated glycerol and a head group which can either be a choline, ethanolamine, L-serine, myo-inositol or the one phospholipid without a head group, i.e. phosphatidate (for example 1-18:1-2-18:1-phosphatidylethanolamine) [PMID 14321173, 22345606]. After the de novo synthesis of phospholipids in the Kennedy pathway (see diacylglycerol and triacylglycerol biosynthesis, phosphatidylcholine biosynthesis I) glycerophospholipids can be degraded (see triacylglycerol degradation, phospholipids degradation) and remodeled (this pathway; see also phospholipid remodeling (phosphatidylethanolamine) and phospholipid remodeling (phosphatidate)). The latter has been proposed by William E.M. Lands [PMID 14413818] who describes in the eponymous 'Lands cycle' a de-acylation-re-acylation process of phospholipids typically characterized by saturated acyl chains at the sn-1 and unsaturated acyl chains at the sn-2 position [PMID 7871882].

This remodeling process starts with the de-acylation at the sn-2 position of phospholipids catalyzed by phospholipases (e.g. phospholipase A2) generating the corresponding lyso-phospholipids. The resulting lyso-phospholipids represent the substrates for acyl-CoA dependent lyso-phospholipid acyltransferases or phospholipid transacylases which can re-acylate the sn-2 position. Generally, the Lands cycle constitutes an exchange of fatty acids at the sn-2 position which is an substantial factor in the maintenance of the homeostasis of phospholipids [PMID 17010666]. This de- and re-acylation process translates into many physiological functions, for example increasing membrane fluidity through a higher percentage of unsaturated acyl chains, re-esterification of exogenous lyso-phospholipids [PMID 17726007], buffering excess toxic fatty acids [PMID 22090344, 19608739] and maintenance of the intrinsic membrane curvature necessary to preserve membrane integrity [PMID 16339082, 31173].

In the phosphatidylcholine remodeling pathway the de-acylation of 1,2-dipalmitoyl-phosphatidylcholine is catalyzed by the phospholipase A2 activity of the triacylglycerol lipase TGL4p [PMID 16135509, 16267052, 20332534] whereas the re-acylation of 1-16:0-2-lysophosphatidylcholine is carried out by the acyl-CoA dependent lyso-phosphatidylcholine acyltransferase (TAZ1p) [PMID 9930410, 15588229]. Phosphatidylcholine (PC) is a very dominant phospholipid species in membranes of most eukaryotic organisms [PMID 17010666] and as such its homeostasis must be under a very tight control to ensure the proper functioning of cell membranes [PMID 16339082].
